Organism: Anaerospora hongkongensis. Proteins placed by automatic annotation (unreviewed entries).

Member: phosphatidylglycerol--prolipoprotein diacylglyceryl transferase (EC 2.5.1.145). Genes: lgt (EV210_10881, A0A4R1PZV2), lgt (EV210_101486, A0A4R1QBE3)
  L-cysteinyl-[prolipoprotein] + a 1,2-diacyl-sn-glycero-3-phospho-(1'-sn-glycerol) = an S-1,2-diacyl-sn-glyceryl-L-cysteinyl-[prolipoprotein] + sn-glycerol 1-phosphate + H(+) [RHEA:56712]

Pathway: lipoprotein biosynthesis (diacylglyceryl transfer) (protein modification) in Anaerospora hongkongensis.
